# NFATC2
Organism: Homo sapiens
Evidence: text mining, prediction, high-throughput screens or automatic expansion of pathway diagrams; not curated as such by hand
Identifier: Q13469
Protein name: Nuclear factor of activated T-cells, cytoplasmic 2

Text-mined or predicted regulation:
1. FKBP1A (Peptidyl-prolyl cis-trans isomerase FKBP1A) acts on NFATC2 [Reactome; PMID 7523407, 8524402]
2. PPIA (Peptidyl-prolyl cis-trans isomerase A) acts on NFATC2 [Reactome; PMID 12218175, 7523407]
3. AKT1 (RAC-alpha serine/threonine-protein kinase) acts on NFATC2 [NetworKIN; PMID 17570479]
4. CDK1 (Cyclin-dependent kinase 1) acts on NFATC2 [NetworKIN; PMID 17570479]
5. CDK2 (Cyclin-dependent kinase 2) acts on NFATC2 [NetworKIN; PMID 17570479]
6. PRKCA (Protein kinase C alpha type) acts on NFATC2 [NetworKIN; PMID 17570479]
7. RPS6KA3 (Ribosomal protein S6 kinase alpha-3) acts on NFATC2 [NetworKIN; PMID 17570479]
8. AR (Androgen receptor) regulates transcription of NFATC2 [HTRIdb, ReMap, DoRothEA confidence D; PMID 20610535]
9. HMGA1 (High mobility group protein HMG-I/HMG-Y) induces transcription of NFATC2 [ExTRI; PMID 8284217]
10. MBD2 (Methyl-CpG-binding domain protein 2) induces transcription of NFATC2 [ExTRI; PMID 21452283]
11. NFKB1 complex induces transcription of NFATC2 [ExTRI; PMID 22427656]
12. NFKB1+NFKB2 complex induces transcription of NFATC2 [ExTRI; PMID 22427656]
13. NFKB1+REL complex induces transcription of NFATC2 [ExTRI; PMID 22427656]
14. NFKB1+RELA complex induces transcription of NFATC2 [ExTRI; PMID 22427656]
15. NFKB1+RELB complex induces transcription of NFATC2 [ExTRI; PMID 22427656]
16. NFKB2 complex induces transcription of NFATC2 [ExTRI; PMID 22427656]
17. NFKB2+REL complex induces transcription of NFATC2 [ExTRI; PMID 22427656]
18. NFKB2+RELA complex induces transcription of NFATC2 [ExTRI; PMID 22427656]
19. NFKB2+RELB complex induces transcription of NFATC2 [ExTRI; PMID 22427656]
20. REL complex induces transcription of NFATC2 [ExTRI; PMID 22427656]
21. RELA complex induces transcription of NFATC2 [ExTRI; PMID 22427656]
22. RELA+RELB complex induces transcription of NFATC2 [ExTRI; PMID 22427656]
23. RELB complex induces transcription of NFATC2 [ExTRI; PMID 22427656]
24. REL+RELA complex induces transcription of NFATC2 [ExTRI; PMID 22427656]
25. REL+RELB complex induces transcription of NFATC2 [ExTRI; PMID 22427656]
26. SP1 (Transcription factor Sp1) induces transcription of NFATC2 [GEREDB, ReMap, DoRothEA confidence D; PMID 15743762]
27. SP2 (Transcription factor Sp2) induces transcription of NFATC2 [GEREDB; PMID 15743762]
28. STAT5A (Signal transducer and activator of transcription 5A) induces transcription of NFATC2 [ExTRI; PMID 21964595]
29. Transcription factors without a cited paper, each regulates transcription of NFATC2: ADNP, ARNT, ASCL1, ATF2, ATF3, BATF, BCL11A, BCL6, BHLHE40, CLOCK, CREB1, CREM, CUX1, EBF1, ELF3, ERG, ETS1, ETV6, FOSL1, FOSL2, FOXJ2, FOXK2, FOXM1, FOXP1, GABPA, GATA1, GATA6, GTF2B, HIF1A, HMBOX1, HNF4G, HSF1, IKZF1, IRF4, JUN, JUNB, JUND, KDM5B, MAF, MAFF, MAFG, MAFK, MBD3, MEIS1, MEIS2, MYB, MYC, NCOA3, NFE2, NFE2L1, NFE2L2, NFIC, NFKB1, NFKB2, NR2F1, NR3C1, PAX8, PBX2, PBX3, PGR, PKNOX1, POU2F2, POU5F1, RBPJ, RELA, RELB, RUNX1, SETDB1, SMAD1, SNAI2, SOX11, SPI1, STAT3, STAT5B, TAL1, TBX21, TCF12, TCF3, TEAD4, TERF1, TP73, USF1, USF2, XBP1, YY1, ZC3H8, ZKSCAN1, ZNF143, ZNF217, ZNF750, ZNF92 [ReMap, DoRothEA confidence D]; AHR, ESRRA, FLI1, RUNX3 [ARACNe-GTEx, ReMap, DoRothEA confidence C]; CEBPA, EGR1, FOXA1, GATA3, HNF4A, SOX2, STAT1, TP53 [PAZAR, DoRothEA confidence D]; CTCF, ESR1, FOS, GATA2, MITF, PRDM14, TFAP2C, VDR [PAZAR, ReMap, DoRothEA confidence B]; E2F6, MAX, MEF2A, SMAD3 [JASPAR, ReMap, DoRothEA confidence C]; EP300 [ENCODE-distal]; KLF9, REST [HOCOMOCO, ReMap, DoRothEA confidence C]; ZNF263 [HOCOMOCO, PAZAR, DoRothEA confidence C]
30. Phosphorylation at Ser56 by PRKCZ [RLIMS-P; PMID 17398070]
31. Phosphorylation at Ser99 by CDK2 [KEA; PMID 17570479]; MAPK10 [KEA; PMID 17570479]
32. Phosphorylation at Ser110 by CSNK1A1 [NCI-PID; PMID 10788511, 11030334, 15121840]; CALM1 [NCI-PID; PMID 11030334, 12021260, 15121840]; CALM2 [NCI-PID; PMID 11030334, 12021260, 15121840]; CALM3 [NCI-PID; PMID 11030334, 12021260, 15121840]; MAPK14 [NCI-PID; PMID 10788511, 11030334, 15121840]; PRKACA [NCI-PID; PMID 10788511, 11030334, 15121840]; GSK3B [NCI-PID; PMID 10788511, 11030334, 15121840]; PRKCZ [NCI-PID; PMID 12021260]
33. Phosphorylation at Thr116 by CALM1 [NCI-PID; PMID 12021260]; CALM2 [NCI-PID; PMID 12021260]; CALM3 [NCI-PID; PMID 12021260]; PRKCZ [NCI-PID; PMID 12021260]; MAPK8 [NCI-PID; PMID 15743762]
34. Phosphorylation at Ser168 by CALM1 [NCI-PID; PMID 12021260]; CALM2 [NCI-PID; PMID 12021260]; CALM3 [NCI-PID; PMID 12021260]; PRKCZ [NCI-PID; PMID 12021260]; MAPK8 [NCI-PID; PMID 15743762]
35. Phosphorylation at Ser171 by CSNK1A1 [NCI-PID; PMID 10788511, 11030334, 15121840]; CALM1 [NCI-PID; PMID 11030334, 12021260, 15121840]; CALM2 [NCI-PID; PMID 11030334, 12021260, 15121840]; CALM3 [NCI-PID; PMID 11030334, 12021260, 15121840]; MAPK14 [NCI-PID; PMID 10788511, 11030334, 15121840]; PRKACA [NCI-PID; PMID 10788511, 11030334, 15121840]; GSK3B [NCI-PID; PMID 10788511, 11030334, 15121840]; FKBP1A [Reactome; PMID 7523407, 8524402]; PPIA [Reactome; PMID 12218175, 7523407]; PRKCZ [NCI-PID; PMID 12021260]
36. Phosphorylation at Ser172 by CSNK1A1 [NCI-PID; PMID 10788511, 11030334, 15121840]; CALM1 [NCI-PID; PMID 11030334, 12021260, 15121840]; CALM2 [NCI-PID; PMID 11030334, 12021260, 15121840]; CALM3 [NCI-PID; PMID 11030334, 12021260, 15121840]; MAPK14 [NCI-PID; PMID 10788511, 11030334, 15121840]; PRKACA [NCI-PID; PMID 10788511, 11030334, 15121840]; GSK3B [NCI-PID; PMID 10788511, 11030334, 15121840]; FKBP1A [Reactome; PMID 7523407, 8524402]; PPIA [Reactome; PMID 12218175, 7523407]; PRKCZ [NCI-PID; PMID 12021260]
37. Phosphorylation at Ser174 by CSNK1A1 [NCI-PID; PMID 10788511, 11030334, 15121840]; CALM1 [NCI-PID; PMID 11030334, 12021260, 15121840]; CALM2 [NCI-PID; PMID 11030334, 12021260, 15121840]; CALM3 [NCI-PID; PMID 11030334, 12021260, 15121840]; MAPK14 [NCI-PID; PMID 10788511, 11030334, 15121840]; PRKACA [NCI-PID; PMID 10788511, 11030334, 15121840]; GSK3B [NCI-PID; PMID 10788511, 11030334, 15121840]; FKBP1A [Reactome; PMID 7523407, 8524402]; PPIA [Reactome; PMID 12218175, 7523407]; PRKCZ [NCI-PID; PMID 12021260]
38. Phosphorylation at Ser175 by CSNK1A1 [NCI-PID; PMID 10788511, 11030334, 15121840]; CALM1 [NCI-PID; PMID 11030334, 12021260, 15121840]; CALM2 [NCI-PID; PMID 11030334, 12021260, 15121840]; CALM3 [NCI-PID; PMID 11030334, 12021260, 15121840]; MAPK14 [NCI-PID; PMID 10788511, 11030334, 15121840]; PRKACA [NCI-PID; PMID 10788511, 11030334, 15121840]; GSK3B [NCI-PID; PMID 10788511, 11030334, 15121840]; FKBP1A [Reactome; PMID 7523407, 8524402]; PPIA [Reactome; PMID 12218175, 7523407]; PRKCZ [NCI-PID; PMID 12021260]
39. Phosphorylation at Ser177 by CSNK1A1 [NCI-PID; PMID 10788511, 11030334, 15121840]; CALM1 [NCI-PID; PMID 11030334, 12021260, 15121840]; CALM2 [NCI-PID; PMID 11030334, 12021260, 15121840]; CALM3 [NCI-PID; PMID 11030334, 12021260, 15121840]; MAPK14 [NCI-PID; PMID 10788511, 11030334, 15121840]; PRKACA [NCI-PID; PMID 10788511, 11030334, 15121840]; GSK3B [NCI-PID; PMID 10788511, 11030334, 15121840]; FKBP1A [Reactome; PMID 7523407, 8524402]; PPIA [Reactome; PMID 12218175, 7523407]; PRKCZ [NCI-PID; PMID 12021260]
40. Phosphorylation at Ser180 by CSNK1A1 [NCI-PID; PMID 10788511, 11030334, 15121840]; CALM1 [NCI-PID; PMID 11030334, 12021260, 15121840]; CALM2 [NCI-PID; PMID 11030334, 12021260, 15121840]; CALM3 [NCI-PID; PMID 11030334, 12021260, 15121840]; MAPK14 [NCI-PID; PMID 10788511, 11030334, 15121840]; PRKACA [NCI-PID; PMID 10788511, 11030334, 15121840]; GSK3B [NCI-PID; PMID 10788511, 11030334, 15121840]; PRKCZ [NCI-PID; PMID 12021260]
41. Phosphorylation at Ser213 by CSNK1A1 [NCI-PID; PMID 10788511, 11030334, 15121840]; CALM1 [NCI-PID; PMID 11030334, 12021260, 15121840]; CALM2 [NCI-PID; PMID 11030334, 12021260, 15121840]; CALM3 [NCI-PID; PMID 11030334, 12021260, 15121840]; MAPK14 [NCI-PID; PMID 10788511, 11030334, 15121840]; PRKACA [NCI-PID; PMID 10788511, 11030334, 15121840]; GSK3B [NCI-PID; PMID 10788511, 11030334, 15121840]; FKBP1A [Reactome; PMID 7523407, 8524402]; PPIA [Reactome; PMID 12218175, 7523407]; PRKCZ [NCI-PID; PMID 12021260]
42. Phosphorylation at Ser217 by CSNK1A1 [NCI-PID; PMID 10788511, 11030334, 15121840]; CALM1 [NCI-PID; PMID 11030334, 12021260, 15121840]; CALM2 [NCI-PID; PMID 11030334, 12021260, 15121840]; CALM3 [NCI-PID; PMID 11030334, 12021260, 15121840]; MAPK14 [NCI-PID; PMID 10788511, 11030334, 15121840]; PRKACA [NCI-PID; PMID 10788511, 11030334, 15121840]; GSK3B [NCI-PID; PMID 10788511, 11030334, 15121840]; FKBP1A [Reactome; PMID 7523407, 8524402]; PPIA [Reactome; PMID 12218175, 7523407]; PRKCZ [NCI-PID; PMID 12021260]
43. Phosphorylation at Ser221 by CSNK1A1 [NCI-PID; PMID 10788511, 11030334, 15121840]; CALM1 [NCI-PID; PMID 11030334, 12021260, 15121840]; CALM2 [NCI-PID; PMID 11030334, 12021260, 15121840]; CALM3 [NCI-PID; PMID 11030334, 12021260, 15121840]; MAPK14 [NCI-PID; PMID 10788511, 11030334, 15121840]; PRKACA [NCI-PID; PMID 10788511, 11030334, 15121840]; GSK3B [NCI-PID; PMID 10788511, 11030334, 15121840]; FKBP1A [Reactome; PMID 7523407, 8524402]; PPIA [Reactome; PMID 12218175, 7523407]; PRKCZ [NCI-PID; PMID 12021260]
44. Phosphorylation at Ser223 by GSK3B [KEA; PMID 17570479]; CDK2 [KEA; PMID 17570479]; MAPK9 [KEA; PMID 17570479]
45. Phosphorylation at Ser245 by GSK3B [KEA; PMID 17570479]
46. Phosphorylation at Ser268 by CSNK1A1 [NCI-PID; PMID 10788511, 11030334, 15121840]; CALM1 [NCI-PID; PMID 11030334, 12021260, 15121840]; CALM2 [NCI-PID; PMID 11030334, 12021260, 15121840]; CALM3 [NCI-PID; PMID 11030334, 12021260, 15121840]; MAPK14 [NCI-PID; PMID 10788511, 11030334, 15121840]; PRKACA [NCI-PID; PMID 10788511, 11030334, 15121840]; GSK3B [NCI-PID; PMID 10788511, 11030334, 15121840]; FKBP1A [Reactome; PMID 7523407, 8524402]; PPIA [Reactome; PMID 12218175, 7523407]; PRKCZ [NCI-PID; PMID 12021260]
47. Phosphorylation at Ser270 by GSK3B [KEA; PMID 17570479]; CDK1 [KEA; PMID 17570479]; MAPK10 [KEA; PMID 17570479]
48. Phosphorylation at Ser274 by CSNK1A1 [NCI-PID; PMID 10788511, 11030334, 15121840]; CALM1 [NCI-PID; PMID 11030334, 12021260, 15121840]; CALM2 [NCI-PID; PMID 11030334, 12021260, 15121840]; CALM3 [NCI-PID; PMID 11030334, 12021260, 15121840]; MAPK14 [NCI-PID; PMID 10788511, 11030334, 15121840]; PRKACA [NCI-PID; PMID 10788511, 11030334, 15121840]; GSK3B [NCI-PID; PMID 10788511, 11030334, 15121840]; FKBP1A [Reactome; PMID 7523407, 8524402]; PPIA [Reactome; PMID 12218175, 7523407]; PRKCZ [NCI-PID; PMID 12021260]
49. Phosphorylation at Ser276 by GSK3B [KEA, NCI-PID; PMID 17570479, 10788511, 11030334, 15121840]; CSNK1A1 [NCI-PID; PMID 10788511, 11030334, 15121840]; CALM1 [NCI-PID; PMID 11030334, 12021260, 15121840]; CALM2 [NCI-PID; PMID 11030334, 12021260, 15121840]; CALM3 [NCI-PID; PMID 11030334, 12021260, 15121840]; MAPK14 [NCI-PID; PMID 10788511, 11030334, 15121840]; PRKACA [NCI-PID; PMID 10788511, 11030334, 15121840]; FKBP1A [Reactome; PMID 7523407, 8524402]; PPIA [Reactome; PMID 12218175, 7523407]; PRKCZ [NCI-PID; PMID 12021260]; CDK1 [KEA; PMID 17570479]
50. Phosphorylation at Ser280 by CSNK1A1 [NCI-PID; PMID 10788511, 11030334, 15121840]; CALM1 [NCI-PID; PMID 11030334, 12021260, 15121840]; CALM2 [NCI-PID; PMID 11030334, 12021260, 15121840]; CALM3 [NCI-PID; PMID 11030334, 12021260, 15121840]; MAPK14 [NCI-PID; PMID 10788511, 11030334, 15121840]; PRKACA [NCI-PID; PMID 10788511, 11030334, 15121840]; GSK3B [NCI-PID; PMID 10788511, 11030334, 15121840]; FKBP1A [Reactome; PMID 7523407, 8524402]; PPIA [Reactome; PMID 12218175, 7523407]; PRKCZ [NCI-PID; PMID 12021260]
51. Phosphorylation at Ser326 by CSNK1A1 [NCI-PID; PMID 10788511, 11030334, 15121840]; CALM1 [NCI-PID; PMID 11030334, 12021260, 15121840]; CALM2 [NCI-PID; PMID 11030334, 12021260, 15121840]; CALM3 [NCI-PID; PMID 11030334, 12021260, 15121840]; MAPK14 [NCI-PID; PMID 10788511, 11030334, 15121840]; PRKACA [NCI-PID; PMID 10788511, 11030334, 15121840]; GSK3B [NCI-PID; PMID 10788511, 11030334, 15121840]; FKBP1A [Reactome; PMID 7523407, 8524402]; PPIA [Reactome; PMID 12218175, 7523407]; PRKCZ [NCI-PID; PMID 12021260]; MAPK10 [KEA; PMID 17570479]
52. Phosphorylation at Ser330 by GSK3B [KEA; PMID 17570479]; MAPK8 [KEA; PMID 17570479]; CDK2 [KEA; PMID 17570479]